A KEGG organism pathway
Organism: Streptomyces violascens (Prokaryotes > Bacteria > Actinomycetota > Streptomyces)
Genes are placed on KEGG's reference pathway by orthology. The organism may not use every step.

Reactions
* (6Z,9Z,12Z,15Z,18Z,21Z)-Tetracosahexaenoyl-CoA => (2E,6Z,9Z,12Z,15Z,18Z,21Z)-Tetracosaheptaenoyl-CoA. (6Z,9Z,12Z,15Z,18Z,21Z)-Tetracosahexaenoyl-CoA + Oxygen <=> (2E,6Z,9Z,12Z,15Z,18Z,21Z)-Tetracosaheptaenoyl-CoA + Hydrogen peroxide (R07934, EC 1.3.3.6). Catalysed by acyl-CoA oxidase: HWN34_12285, HWN34_28885.
* (6Z,9Z,12Z,15Z,18Z)-Tetracosapentaenoyl-CoA => (2E,6Z,9Z,12Z,15Z,18Z)-Tetracosahexaenoyl-CoA. (6Z,9Z,12Z,15Z,18Z)-Tetracosapentaenoyl-CoA + Oxygen <=> (2E,6Z,9Z,12Z,15Z,18Z)-Tetracosahexaenoyl-CoA + Hydrogen peroxide (R07950, EC 1.3.3.6). Catalysed by acyl-CoA oxidase: HWN34_12285, HWN34_28885.
* Palmitoyl-CoA => Hexadecanoic acid. Palmitoyl-CoA + H2O <=> CoA + Hexadecanoic acid (R01274, EC 3.1.2.20). Catalysed by acyl-CoA thioesterase II: HWN34_01855, tesB (HWN34_21275).
* Octadecanoyl-[acyl-carrier protein] => Oleoyl-[acyl-carrier protein]. Octadecanoyl-[acyl-carrier protein] + 2 Reduced ferredoxin + Oxygen + 2 H+ <=> Oleoyl-[acyl-carrier protein] + 2 Oxidized ferredoxin + 2 H2O (R03370, EC 1.14.19.2). Catalysed by acyl-[acyl-carrier protein] desaturase: HWN34_02525.
* Stearoyl-CoA => Oleoyl-CoA. Stearoyl-CoA + 2 Ferrocytochrome b5 + Oxygen + 2 H+ <=> Oleoyl-CoA + 2 Ferricytochrome b5 + 2 H2O (R02222, EC 1.14.19.1). Catalysed by stearoyl-CoA desaturase (Delta-9 desaturase): HWN34_11040.
* Links Stearoyl-CoA and Oleoyl-CoA. Stearoyl-CoA + NADPH + H+ + Oxygen <=> Oleoyl-CoA + NADP+ + 2 H2O (R12048, EC 1.14.19.-). Catalysed by NADPH-dependent stearoyl-CoA 9-desaturase: HWN34_00235; stearoyl-CoA 9-desaturase NADPH oxidoreductase: HWN34_00230.
* Palmitoyl-CoA => Palmitoleoyl-CoA. Palmitoyl-CoA + 2 Ferrocytochrome b5 + Oxygen + 2 H+ <=> Palmitoleoyl-CoA + 2 Ferricytochrome b5 + 2 H2O (R12173, EC 1.14.19.1). Catalysed by stearoyl-CoA desaturase (Delta-9 desaturase): HWN34_11040.

Compounds on the reference map, across all species
Palmitoyl-CoA; Arachidonate; Hexadecanoic acid; Stearoyl-CoA; Oleoyl-CoA; (9Z)-Octadecenoic acid; Oleoyl-[acyl-carrier protein]; Octadecanoic acid; Linoleate; Eicosanoyl-CoA; Linoleoyl-CoA; Arachidonyl-CoA; gamma-Linolenoyl-CoA; Dihomo-gamma-linolenate; 8,11,14-Eicosatrienoyl-CoA; Octadecanoyl-[acyl-carrier protein]; Hexadecanoyl-[acp]; Icosanoic acid; (6Z,9Z,12Z)-Octadecatrienoic acid; (9Z,12Z,15Z)-Octadecatrienoic acid; (5Z,8Z,11Z,14Z,17Z)-Icosapentaenoic acid; (4Z,7Z,10Z,13Z,16Z,19Z)-Docosahexaenoic acid; Docosanoic acid; Erucic acid; Tetracosanoic acid; (15Z)-Tetracosenoic acid; Linoleoyl-[acyl-carrier protein]; alpha-Linolenoyl-ACP; (9Z,12Z,15Z)-Octadecatrienoyl-CoA; (6Z,9Z,12Z,15Z)-Octadecatetraenoyl-CoA; (8Z,11Z,14Z,17Z)-Icosatetraenoyl-CoA; (5Z,8Z,11Z,14Z,17Z)-Icosapentaenoyl-CoA; (7Z,10Z,13Z,16Z,19Z)-Docosapentaenoyl-CoA; (9Z,12Z,15Z,18Z,21Z)-Tetracosapentaenoyl-CoA; (6Z,9Z,12Z,15Z,18Z,21Z)-Tetracosahexaenoyl-CoA; (4Z,7Z,10Z,13Z,16Z,19Z)-Docosahexaenoyl-CoA; (7Z,10Z,13Z,16Z)-Docosatetraenoyl-CoA; (9Z,12Z,15Z,18Z)-Tetracosatetraenoyl-CoA; (6Z,9Z,12Z,15Z,18Z)-Tetracosapentaenoyl-CoA; (4Z,7Z,10Z,13Z,16Z)-Docosapentaenoyl-CoA; (11Z,14Z,17Z)-Icosatrienoyl-CoA; (11Z,14Z)-Icosadienoyl-CoA; (7Z,10Z,13Z,16Z,19Z)-Docosapentaenoic acid; Icosatrienoic acid; Icosadienoic acid; Icosenoic acid; Adrenic acid; Docosanoyl-CoA; Tetracosanoyl-CoA; Icosenoyl-CoA; Docosenoyl-CoA; Tetracosenoyl-CoA; (13Z,16Z)-Docosadienoic acid; (13Z,16Z)-Docosadienoyl-CoA; Ximenoyl-CoA; Palmitoleoyl-CoA; Cerotoyl-CoA; Montanoyl-CoA; (6Z,9Z)-Octadecadienoyl-CoA; (8Z,11Z)-Icosadienoyl-CoA; (5Z,8Z,11Z)-Icosatrienoyl-CoA; (7Z,10Z,13Z)-Docosatrienoyl-CoA; Sapienoyl-CoA; cis-Vaccenoyl-CoA; Paullinoyl-CoA; (11Z,14Z,17Z,20Z,23Z)-Hexacosapentaenoyl-CoA; (13Z,16Z,19Z,22Z,25Z)-Octacosapentaenoyl-CoA; (8Z,11Z,14Z,17Z,20Z,23Z)-Hexacosahexaenoyl-CoA; (10Z,13Z,16Z,19Z,22Z,25Z)-Octacosahexaenoyl-CoA; (11Z,14Z,17Z,20Z)-Hexacosatetraenoyl-CoA; (13Z,16Z,19Z,22Z)-Octacosatetraenoyl-CoA; (8Z,11Z,14Z,17Z,20Z)-Hexacosapentaenoyl-CoA; (10Z,13Z,16Z,19Z,22Z)-Octacosapentaenoyl-CoA; (6Z,9Z)-Hexadecadienoyl-CoA

This pathway is Biosynthesis of unsaturated fatty acids - Streptomyces violascens.
KEGG pathway svio01040
Class: Metabolism > Lipid metabolism
